Phenylpropanoid biosynthesis, initial reactions

Organism: Olea europaea
Source: Plant Reactome R-OEU-1119582; GO: coumarin biosynthetic process (GO:0009805)

Inferred computationally, by protein orthology, from the curated rice pathway; names of forms and residue numbers follow that pathway's proteins.

Part of: Secondary metabolism

Steps in order:

Step 1: Phenylalanine ammonia-lyase
Inputs: L-Phe
Outputs: NH3 + trans-cinnamate
Compartment: cytosol
Enzyme or catalyst: Homologues of phenylalanine ammonia-lyase (LOC_OS04G43760.1), phenylalanine ammonia-lyase activity (EC 4.3.1.24)
Where:
  L-Phe = L-phenylalanine zwitterion
  trans-cinnamate = trans-cinnamic acid
  Homologues of phenylalanine ammonia-lyase (LOC_OS04G43760.1) = any of OE9A095147, OE9A049944, OE9A003487, OE9A048764, OE9A028766, OE9A099774
Follows, from another pathway: aromatic amino acid transferase (in Phenylalanine biosynthesis I)
Leads to: step 2

Step 2: Trans-cinnamate 4-monooxygenase
Inputs: trans-cinnamate + O2 + NADPH + H+
Outputs: H2O + NADP+ + 4-coumarate
Compartment: cytosol
Enzyme or catalyst: OE9A098796, trans-cinnamate 4-monooxygenase activity (EC 1.14.14.91)
Where:
  4-coumarate = trans-4-coumaric acid

Genes (7): OE9A003487, OE9A028766, OE9A048764, OE9A049944, OE9A095147, OE9A098796, OE9A099774